# Butanoate metabolism - Cytobacillus spongiae
KEGG pathway cspg00650
Organism: Cytobacillus spongiae (Prokaryotes > Bacteria > Bacilli > Cytobacillus)
Derived from the reference map by orthology, which does not show that the pathway is active here.
Class: Metabolism > Carbohydrate metabolism

Ketone body biosynthesis, acetyl-CoA => acetoacetate/3-hydroxybutyrate/acetone (module M00088, partly present)
1. Acetyl-CoA <=> Acetoacetyl-CoA. 2 Acetyl-CoA <=> CoA + Acetoacetyl-CoA (R00238, EC 2.3.1.9). Catalysed by acetyl-CoA C-acetyltransferase: LS684_09330, LS684_13750, LS684_19475.
2. Acetoacetyl-CoA + Acetyl-CoA => (S)-3-Hydroxy-3-methylglutaryl-CoA. Reaction R01978. No gene is listed for this step.
3. (S)-3-Hydroxy-3-methylglutaryl-CoA => Acetoacetate + Acetyl-CoA. (S)-3-Hydroxy-3-methylglutaryl-CoA <=> Acetyl-CoA + Acetoacetate (R01360, EC 4.1.3.4). Catalysed by hydroxymethylglutaryl-CoA lyase: LS684_13755.
4. Acetoacetate <=> (R)-3-Hydroxybutanoate. (R)-3-Hydroxybutanoate + NAD+ <=> Acetoacetate + NADH + H+ (R01361, EC 1.1.1.30). Catalysed by 3-hydroxybutyrate dehydrogenase: LS684_16605.
5. From the product of step 3: Acetoacetate => Acetone. Reaction R01366. No gene is listed for this step.

Further reactions
- 4-Aminobutanoate <=> Succinate semialdehyde. 4-Aminobutanoate + 2-Oxoglutarate <=> Succinate semialdehyde + L-Glutamate (R01648, EC 2.6.1.19). Catalysed by 4-aminobutyrate aminotransferase / (S)-3-amino-2-methylpropionate transaminase / 5-aminovalerate transaminase: gabT (LS684_12475).
- Acetoacetate <=> Acetoacetyl-CoA. Succinyl-CoA + Acetoacetate <=> Succinate + Acetoacetyl-CoA (R00410, EC 2.8.3.5). Catalysed by 3-oxoacid CoA-transferase subunit A: LS684_13745; 3-oxoacid CoA-transferase subunit B: LS684_13740.
- Acetoacetyl-CoA <=> Acetoacetate. Acetoacetyl-CoA + Acetate <=> Acetoacetate + Acetyl-CoA (R01359, EC 2.8.3.8). Catalysed by acetate CoA/acetoacetate CoA-transferase alpha subunit: LS684_12490, LS684_24050; acetate CoA/acetoacetate CoA-transferase beta subunit: LS684_12485, LS684_24045.
- Succinate <=> Fumarate. Quinone + Succinate <=> Hydroquinone + Fumarate (R02164, EC 1.3.5.1). Catalysed by succinate dehydrogenase flavoprotein subunit: sdhA (LS684_15750); succinate dehydrogenase iron-sulfur subunit: sdhB (LS684_15745); succinate dehydrogenase cytochrome b subunit: LS684_15755.
- Pyruvate => Acetyl-CoA. Acetyl-CoA + Formate <=> CoA + Pyruvate (R00212, EC 2.3.1.54). Catalysed by formate C-acetyltransferase: pflB (LS684_11385).
- Pyruvate => (S)-2-Acetolactate. (S)-2-Acetolactate + CO2 <=> 2 Pyruvate (R00226, EC 2.2.1.6). Catalysed by acetolactate synthase I/II/III large subunit: ilvB (LS684_15685), LS684_18140; acetolactate synthase I/III small subunit: ilvN (LS684_15680).
- Pyruvate => Acetyl-CoA. 2 Reduced ferredoxin + Acetyl-CoA + CO2 + 2 H+ <=> 2 Oxidized ferredoxin + Pyruvate + CoA (R01196, EC 1.2.7.1, 1.2.7.11). Catalysed by pyruvate ferredoxin oxidoreductase alpha subunit: LS684_06905; pyruvate ferredoxin oxidoreductase gamma subunit: LS684_06900; 2-oxoglutarate/2-oxoacid ferredoxin oxidoreductase subunit alpha: LS684_20665; 2-oxoglutarate/2-oxoacid ferredoxin oxidoreductase subunit beta: LS684_08640, LS684_20670.
- Butanal => Butanoyl-CoA. Butanal + CoA + NAD+ <=> Butanoyl-CoA + NADH + H+ (R01172, EC 1.2.1.10). Catalysed by acetaldehyde dehydrogenase / alcohol dehydrogenase: adhE (LS684_09625).
- Butanoyl-CoA <=> Butanoylphosphate. Butanoyl-CoA + Orthophosphate <=> CoA + Butanoylphosphate (R01174, EC 2.3.1.19). Catalysed by phosphate butyryltransferase: yqiS (LS684_14075).
- Butanoyl-CoA => Crotonoyl-CoA. Butanoyl-CoA + FAD <=> FADH2 + Crotonoyl-CoA (R01175, EC 1.3.8.1). Catalysed by butyryl-CoA dehydrogenase: LS684_19460.
- Crotonoyl-CoA => Butanoyl-CoA. Butanoyl-CoA + NAD+ <=> Crotonoyl-CoA + NADH + H+ (R01171, EC 1.3.1.44). Catalysed by enoyl-[acyl-carrier protein] reductase / trans-2-enoyl-CoA reductase (NAD+): LS684_09340.
- Butanoyl-CoA <=> Butanoic acid. Butanoyl-CoA + Acetate <=> Butanoic acid + Acetyl-CoA (R01179, EC 2.8.3.8). Catalysed by acetate CoA/acetoacetate CoA-transferase alpha subunit: LS684_12490, LS684_24050; acetate CoA/acetoacetate CoA-transferase beta subunit: LS684_12485, LS684_24045.
- Butanoic acid <=> Butanoylphosphate. ATP + Butanoic acid <=> ADP + Butanoylphosphate (R01688, EC 2.7.2.7). Catalysed by butyrate kinase: buk (LS684_14065).
- (S)-3-Hydroxybutanoyl-CoA <=> Acetoacetyl-CoA. (S)-3-Hydroxybutanoyl-CoA + NAD+ <=> Acetoacetyl-CoA + NADH + H+ (R01975, EC 1.1.1.35). Catalysed by 3-hydroxyacyl-CoA dehydrogenase: LS684_17770.
- (S)-3-Hydroxybutanoyl-CoA <=> Acetoacetyl-CoA. (S)-3-Hydroxybutanoyl-CoA + NADP+ <=> Acetoacetyl-CoA + NADPH + H+ (R01976, EC 1.1.1.157). Catalysed by 3-hydroxybutyryl-CoA dehydrogenase: LS684_04855, LS684_19470.
- (R)-3-Hydroxybutanoyl-CoA <=> Crotonoyl-CoA. (R)-3-Hydroxybutanoyl-CoA <=> Crotonoyl-CoA + H2O (R03027, EC 4.2.1.55). Catalysed by 3-hydroxybutyryl-CoA dehydratase: LS684_09335.
- (R)-3-Hydroxybutanoyl-CoA <=> Poly-beta-hydroxybutyrate. n (R)-3-Hydroxybutanoyl-CoA <=> Poly-beta-hydroxybutyrate + n CoA (R04254, EC 2.3.1.304). Catalysed by poly[(R)-3-hydroxyalkanoate] polymerase subunit PhaC: LS684_17395.
- 2-Hydroxyglutarate <=> 2-Hydroxyglutaryl-CoA. Acetyl-CoA + 2-Hydroxyglutarate <=> Acetate + 2-Hydroxyglutaryl-CoA (R04000, EC 2.8.3.12). Catalysed by glutaconate CoA-transferase, subunit A: LS684_18020; glutaconate CoA-transferase, subunit B: LS684_18015.

Compounds on the reference map, across all species
Pyruvate; Acetyl-CoA; L-Glutamate; 2-Oxoglutarate; Succinate; Succinyl-CoA; Fumarate; Methanol; Butanoyl-CoA; Acetoacetate; Acetone; Succinate semialdehyde; Butanoic acid; Acetoacetyl-CoA; 4-Aminobutanoate; (S)-3-Hydroxy-3-methylglutaryl-CoA; (R)-Malate; Diacetyl; (R)-Acetoin; Crotonoyl-CoA; 4-Hydroxybutanoic acid; (R)-3-Hydroxybutanoate; (S)-3-Hydroxybutanoyl-CoA; Maleic acid; Butanal; (S)-Acetoin; Propan-2-ol; Vinylacetyl-CoA; Glutaconyl-1-CoA; Butanoylphosphate; 2-Hydroxyglutarate; (R,R)-Butane-2,3-diol; (S,S)-Butane-2,3-diol; 2-Hydroxyglutaryl-CoA; (R)-3-Hydroxybutanoyl-CoA; (R)-3-((R)-3-Hydroxybutanoyloxy)butanoate; (S)-2-Acetolactate; 1-Butanol; Poly-beta-hydroxybutyrate; 3-Butynoate; 3-Butyn-1-al; 3-Butyn-1-ol; 4-Hydroxybutyryl-CoA; Methyl acetate; meso-2,3-Butanediol; Propane; Butane

Related pathways
- Glycolysis / Gluconeogenesis; Citrate cycle (TCA cycle); Alanine, aspartate and glutamate metabolism; Arginine and proline metabolism; Pyruvate metabolism; Vitamin B6 metabolism
